# Photosynthesis > calvin cycle > ribulose-1,5-bisphosphat carboxylase/oxygenase (RuBisCo) activity > RuBisCo assembly > assembly factor (BSD2)

Organism: Helianthus annuus
Source: MapMan bin assignment (PLAZA 5.0)

Genes assigned to this bin (2):
- HanXRQChr09g0242821
- HanXRQChr16g0505371

Identifier: 1.2.1.2.7
Parent bin: Photosynthesis > calvin cycle > ribulose-1,5-bisphosphat carboxylase/oxygenase (RuBisCo) activity > RuBisCo assembly
